Pathway: Acarbose and validamycin biosynthesis - Aeribacillus pallidus
KEGG pathway apak00525
Organism: Aeribacillus pallidus (Prokaryotes > Bacteria > Bacilli > Aeribacillus)
The steps and any description are KEGG's general ones. This genome's genes are matched to them by orthology.
Class: Metabolism > Biosynthesis of other secondary metabolites

Reactions
* D-Glucose 1-phosphate => dTDP-glucose. dTTP + D-Glucose 1-phosphate <=> Diphosphate + dTDP-glucose (R02328, EC 2.7.7.24). Catalysed by glucose-1-phosphate thymidylyltransferase: AP3564_03665.
* dTDP-glucose => dTDP-4-oxo-6-deoxy-D-glucose. dTDP-glucose <=> dTDP-4-oxo-6-deoxy-D-glucose + H2O (R06513, EC 4.2.1.46). Catalysed by dTDP-glucose 4,6-dehydratase: AP3564_03655.

Compounds on the reference map, across all species
D-Glucose 1-phosphate; dTDP-glucose; dTDP-4-amino-4,6-dideoxy-D-glucose; Acarbose; dTDP-4-oxo-6-deoxy-D-glucose; Validamycin A; 2-epi-5-epi-Valiolone; 2-epi-5-epi-Valiolone 7-phosphate; 5-epi-Valiolone 7-phosphate; 5-epi-Valiolone; 2-Keto-5-epi-valiolone; Valienone; Valienone 7-phosphate; Salbostatin; Cetoniacytone A; Validoxylamine A; alpha-D-Sedoheptulopyranose 7-phosphate; Acarbose 7IV-phosphate; 5-epi-Valiolol 7-phosphate; 1-epi-Valienol 7-phosphate; 1,7-Diphospho-1-epi-valienol; NDP-1-epi-valienol 7-phosphate; dTDP-acarviose-7-phosphate; 1-epi-Valienol 1-phosphate; NDP-1-epi-valienol; Salbostatin 6'-phosphate; Validamine 7-phosphate; Validone 7-phosphate; Validoxylamine A 7'-phosphate; 2-Amino-5-epi-valiolone; 2-Aminovalienone; Cetoniacytone B; Validamycin B; Valienol 1-phosphate; GDP-valienol; Valienol 7-phosphate

Related pathways
* Pentose phosphate pathway; Amino sugar and nucleotide sugar metabolism
